Proteus vulgaris P3M

Carbohydrate-active enzymes of this genome, by CAZy family (locus or protein name [GenBank protein]).
Taxonomy ID: 585
Lineage: cellular organisms; Bacteria; Pseudomonadati; Pseudomonadota; Gammaproteobacteria; Enterobacterales; Morganellaceae; Proteus
Glycoside Hydrolases (GH) in 20 proteins; GlycosylTransferases (GT) in 37 proteins; Polysaccharide Lyases (PL) in 2 proteins; Carbohydrate Esterases (CE) in 3 proteins; Auxiliary Activitys (AA) in 1 proteins; Carbohydrate-Binding Modules (CBM) in 5 proteins

GH3 (1): H7F13_10590 (NagZ) [QNH64491.1]
GH4 (2): H7F13_14790 [QNH65202.1]; H7F13_17260 [QNH65641.1]
GH8 (1): H7F13_17940 [QNH65750.1]
GH13 (1): H7F13_16685 [QNH65530.1]
GH23 (3): H7F13_10170 [QNH64416.1]; H7F13_04390 (MltC) [QNH66511.1]; H7F13_12635 (MltF) [QNH64834.1]
GH23+CBM50+CBM50 (1): H7F13_03920 (MltD) [QNH66448.1]
GH24 (1): H7F13_06860 [QNH66946.1]
GH32 (1): H7F13_08965 [QNH67314.1]
GH33 (1): H7F13_17135 [QNH65617.1]
GH73 (1): H7F13_11475 (FlgJ) [QNH64644.1]
GH103 (1): H7F13_08455 [QNH67225.1]
GH105 (1): H7F13_13610 [QNH64998.1]
GH154 (1): H7F13_13675 [QNH65011.1]
GHnc (2): H7F13_15815 [QNH65377.1]; H7F13_10630 (MltG) [QNH64499.1]
GT2 (8): H7F13_00280 [QNH65825.1]; H7F13_17910 (BcsA) [QNH65745.1]; H7F13_13475 (BcsA) [QNH64974.1]; H7F13_10085 (ArnC) [QNH64404.1]; H7F13_00150 [QNH65800.1]; H7F13_15410 [QNH65308.1]; H7F13_00275 [QNH65824.1]; H7F13_00265 (fragment) [QNH67349.1]
GT4 (6): H7F13_00125 [QNH65796.1]; H7F13_00325 [QNH65834.1]; H7F13_00115 [QNH65794.1]; H7F13_00160 [QNH65802.1]; H7F13_00165 [QNH65803.1]; H7F13_00130 [QNH67348.1]
GT5 (1): H7F13_09030 (GlgA) [QNH67326.1]
GT9 (4): H7F13_00185 (RfaC) [QNH65807.1]; H7F13_00190 (RfaF) [QNH65808.1]; H7F13_00180 [QNH65806.1]; H7F13_00170 (RfaQ) [QNH65804.1]
GT19 (1): H7F13_14375 (LpxB) [QNH65136.1]
GT25 (1): H7F13_00320 [QNH65833.1]
GT26 (1): H7F13_01010 (RffM) [QNH65944.1]
GT28 (1): H7F13_13350 (MurG) [QNH64953.1]
GT30 (1): H7F13_00155 (WaaA) [QNH65801.1]
GT35 (1): H7F13_09025 (GlgP) [QNH67325.1]
GT51 (4): H7F13_03850 (MrcB) [QNH66437.1]; H7F13_02680 (MtgA) [QNH66231.1]; H7F13_12515 (PbpC) [QNH64812.1]; H7F13_17640 (MrcA) [QNH65701.1]
GT56 (1): H7F13_01000 [QNH65942.1]
GT83 (2): H7F13_04165 (ArnT) [QNH66488.1]; H7F13_10070 (ArnT) [QNH64401.1]
GT119 (2): H7F13_04945 (MrdB) [QNH66605.1]; H7F13_13355 (FtsW) [QNH64954.1]
GT120 (1): H7F13_01005 (WzyE) [QNH65943.1]
GT121 (1): H7F13_00135 (RfaL) [QNH65797.1]
GTnc (1): H7F13_00120 [QNH65795.1]
PL8 (2): H7F13_13600 [QNH64996.1]; H7F13_13605 [QNH64997.1]
CE9 (2): H7F13_13625 (NagA) [QNH65001.1]; H7F13_05115 (NagA) [QNH66630.1]
CE11 (1): H7F13_13320 (LpxC) [QNH67480.1]
AA10 (1): H7F13_15740 [QNH65362.1]
CBM48+GH13 (2): H7F13_09040 (GlgX) [QNH67328.1]; H7F13_09045 (GlgB) [QNH67329.1]
CBM50 (2): H7F13_14175 (NlpD) [QNH65102.1]; H7F13_08365 (MepM) [QNH67209.1]